Organism: Leptolinea tardivitalis. Proteins placed by automatic annotation (unreviewed entries).

Other members. Genes: ADM99_11435 (A0A0P6XJA7)

Pathway: glycosylphosphatidylinositol-anchor biosynthesis (glycolipid biosynthesis) in Leptolinea tardivitalis.
